Organism: Helianthus annuus
Source: MapMan bin assignment (PLAZA 5.0)

Genes assigned to this bin (12):
HanXRQChr17g0549281, HanXRQChr07g0205601, HanXRQChr16g0504661, HanXRQChr08g0223251, HanXRQChr14g0460941, HanXRQChr15g0475351, HanXRQChr13g0417591, HanXRQChr03g0077691, HanXRQChr05g0153271, HanXRQChr14g0450531, HanXRQChr05g0138621, HanXRQChr17g0548541

MapMan bin: Lipid metabolism > lipid droplet-associated activities > lipid droplet structural protein (OLEOSIN/OLO)
Identifier: 5.9.2
Parent bin: Lipid metabolism > lipid droplet-associated activities
